# Lysine degradation - Halioglobus maricola
KEGG pathway halc00310
Organism: Halioglobus maricola (Prokaryotes > Bacteria > other Gammaproteobacteria > Halioglobus)
Derived from the reference map by orthology, which does not show that the pathway is active here.
Class: Metabolism > Amino acid metabolism

Reactions
- 5-Oxopentanoate <=> Glutarate. 5-Oxopentanoate + NAD+ + H2O <=> Glutarate + NADH + H+ (R02401, EC 1.2.1.20). Catalysed by succinate-semialdehyde dehydrogenase / glutarate-semialdehyde dehydrogenase: EY643_05325.
- Glutarate => Glutaryl-CoA. Glutarate + Succinyl-CoA <=> Glutaryl-CoA + Succinate (R13035, EC 2.8.3.-). Catalysed by glutaryl-CoA transferase: EY643_17565.
- Glutaryl-CoA => Crotonoyl-CoA. Glutaryl-CoA + Electron-transferring flavoprotein <=> Crotonoyl-CoA + Reduced electron-transferring flavoprotein + CO2 (R02488, EC 1.3.8.6). Catalysed by glutaryl-CoA dehydrogenase: EY643_17570.
- Crotonoyl-CoA => (S)-3-Hydroxybutanoyl-CoA. (S)-3-Hydroxybutanoyl-CoA <=> Crotonoyl-CoA + H2O (R03026, EC 4.2.1.17). Catalysed by enoyl-CoA hydratase: EY643_14850; 3-hydroxyacyl-CoA dehydrogenase / enoyl-CoA hydratase / 3-hydroxybutyryl-CoA epimerase: EY643_06200, EY643_16560; 3-hydroxyacyl-CoA dehydrogenase / enoyl-CoA hydratase / 3-hydroxybutyryl-CoA epimerase / enoyl-CoA isomerase: fadB (EY643_15510).
- (S)-3-Hydroxybutanoyl-CoA <=> Acetoacetyl-CoA. (S)-3-Hydroxybutanoyl-CoA + NAD+ <=> Acetoacetyl-CoA + NADH + H+ (R01975, EC 1.1.1.35). Catalysed by 3-hydroxyacyl-CoA dehydrogenase / enoyl-CoA hydratase / 3-hydroxybutyryl-CoA epimerase: EY643_06200, EY643_16560; 3-hydroxyacyl-CoA dehydrogenase / enoyl-CoA hydratase / 3-hydroxybutyryl-CoA epimerase / enoyl-CoA isomerase: fadB.
- Acetoacetyl-CoA => Acetyl-CoA. 2 Acetyl-CoA <=> CoA + Acetoacetyl-CoA (R00238, EC 2.3.1.9). Catalysed by acetyl-CoA C-acetyltransferase: EY643_06205, EY643_06225, EY643_06780, EY643_09175, EY643_09220, EY643_15320, EY643_15595, EY643_16565, EY643_17540, EY643_17545.
- [Dihydrolipoyllysine-residue succinyltransferase] S-glutaryldihydrolipoyllysine => Glutaryl-CoA. Glutaryl-CoA + Enzyme N6-(dihydrolipoyl)lysine <=> CoA + [Dihydrolipoyllysine-residue succinyltransferase] S-glutaryldihydrolipoyllysine (R02571, EC 2.3.1.61). Catalysed by 2-oxoglutarate dehydrogenase E2 component (dihydrolipoamide succinyltransferase): odhB (EY643_10505).
- Enzyme N6-(dihydrolipoyl)lysine => Enzyme N6-(lipoyl)lysine. Enzyme N6-(dihydrolipoyl)lysine + NAD+ <=> Enzyme N6-(lipoyl)lysine + NADH + H+ (R07618, EC 1.8.1.4). Catalysed by dihydrolipoyl dehydrogenase: lpdA (EY643_10500).
- D-Lysine <=> 6-Amino-2-oxohexanoate. D-Lysine + 2-Oxo acid <=> 6-Amino-2-oxohexanoate + D-Amino acid (R02851, EC 2.6.1.21). Catalysed by D-alanine transaminase: EY643_06100.
- 4-Trimethylammoniobutanal => 4-Trimethylammoniobutanoate. 4-Trimethylammoniobutanal + NAD+ + H2O <=> 4-Trimethylammoniobutanoate + NADH + H+ (R03283, EC 1.2.1.3). Catalysed by aldehyde dehydrogenase (NAD+): EY643_05570, EY643_12590.
